One subsystem of AGORA2 Paeniclostridium sordellii W2922, a genome-scale metabolic model of Paeniclostridium sordellii W2922, version 2.01: 29 reactions and 27 genes.
Reactions are grouped by the subsystem they have in other AGORA2 strains.

1. 6-phospho-beta-glucosidase, EC 3.2.1.86
   H2O + Salicin 6-phosphate -> 2-(Hydroxymethyl)phenol + D-Glucose 6-phosphate  (cytoplasm)
   Genes: Paeniclostridium_sordellii_W2922__.RAST.CDS.1471 or Paeniclostridium_sordellii_W2922__.RAST.CDS.96

2. alpha-D-Glucose 6-phosphate ketol-isomerase, EC 5.3.1.9
   D-Glucose 6-phosphate <-> beta-D-glucose 6-phosphate  (cytoplasm)
   Genes: Paeniclostridium_sordellii_W2922__.RAST.CDS.2864

3. beta-D-Glucose 6-phosphate ketol-isomerase, EC 5.3.1.9
   beta-D-glucose 6-phosphate <-> D-Fructose 6-phosphate  (cytoplasm)
   Genes: Paeniclostridium_sordellii_W2922__.RAST.CDS.2864

4. Phosphofructokinase, EC 2.7.1.11
   ATP + D-Fructose 6-phosphate -> ADP + D-Fructose 1,6-bisphosphate + H+  (cytoplasm)
   Genes: Paeniclostridium_sordellii_W2922__.RAST.CDS.2837

5. Fructose-Bisphosphate Aldolase, EC 4.1.2.13
   D-Fructose 1,6-bisphosphate <-> Dihydroxyacetone phosphate + Glyceraldehyde 3-phosphate  (cytoplasm)
   Genes: Paeniclostridium_sordellii_W2922__.RAST.CDS.3244

6. Triose-Phosphate Isomerase, EC 5.3.1.1
   Dihydroxyacetone phosphate <-> Glyceraldehyde 3-phosphate  (cytoplasm)
   Genes: Paeniclostridium_sordellii_W2922__.RAST.CDS.2917

7. Glyceraldehyde-3-Phosphate Dehydrogenase, EC 1.2.1.12, 1.2.1.59
   Glyceraldehyde 3-phosphate + NAD+ + phosphate <-> 3-Phospho-D-glyceroyl phosphate + H+ + NADH  (cytoplasm)
   Genes: Paeniclostridium_sordellii_W2922__.RAST.CDS.521 or Paeniclostridium_sordellii_W2922__.RAST.CDS.2915

8. Phosphoglycerate Kinase, EC 2.7.2.3
   3-Phospho-D-glycerate + ATP <-> 3-Phospho-D-glyceroyl phosphate + ADP  (cytoplasm)
   Genes: Paeniclostridium_sordellii_W2922__.RAST.CDS.2916

9. Fructose-Bisphosphatase, EC 3.1.3.11
   D-Fructose 1,6-bisphosphate + H2O -> D-Fructose 6-phosphate + phosphate  (cytoplasm)
   Genes: Paeniclostridium_sordellii_W2922__.RAST.CDS.1364 or Paeniclostridium_sordellii_W2922__.RAST.CDS.438

10. Glucose-6-Phosphate Isomerase, EC 5.3.1.9
   D-Glucose 6-phosphate <-> D-Fructose 6-phosphate  (cytoplasm)
   Genes: Paeniclostridium_sordellii_W2922__.RAST.CDS.2864

11. Phosphoglucomutase, EC 5.4.2.2, 5.4.2.5, 5.4.2.8
   D-Glucose 1-phosphate <-> D-Glucose 6-phosphate  (cytoplasm)

12. Salicin 6 phosphate glucohydrolase, EC 3.2.1.86
   H2O + Salicin 6-phosphate -> 2-(Hydroxymethyl)phenol + beta-D-glucose 6-phosphate  (cytoplasm)
   Genes: Paeniclostridium_sordellii_W2922__.RAST.CDS.1471 or Paeniclostridium_sordellii_W2922__.RAST.CDS.96

13. Arbutin 6-phosphate glucohydrolase, EC 3.2.1.86
   Arbutin 6-phosphate + H2O -> D-Glucose 6-phosphate + Hydroquinone  (cytoplasm)
   Genes: Paeniclostridium_sordellii_W2922__.RAST.CDS.1471 or Paeniclostridium_sordellii_W2922__.RAST.CDS.96

14. Arbutin 6-phosphate glucohydrolase, EC 3.2.1.86
   Arbutin 6-phosphate + H2O -> beta-D-glucose 6-phosphate + Hydroquinone  (cytoplasm)
   Genes: Paeniclostridium_sordellii_W2922__.RAST.CDS.1471 or Paeniclostridium_sordellii_W2922__.RAST.CDS.96

15. alcohol dehydrogenase (ethanol), EC 1.1.1.1, 1.1.1.71
   Ethanol + NAD+ <-> Acetaldehyde + H+ + NADH  (cytoplasm)
   Genes: Paeniclostridium_sordellii_W2922__.RAST.CDS.1872 or Paeniclostridium_sordellii_W2922__.RAST.CDS.3222

16. Aldehyde Dehydrogenase (Acetaldehyde, NAD), EC 1.2.1.3, 1.2.1.5
   Acetaldehyde + H2O + NAD+ -> Acetate + 2 H+ + NADH  (cytoplasm)
   Genes: Paeniclostridium_sordellii_W2922__.RAST.CDS.992

17. Acetyl Coenzyme A Synthetase, EC 6.2.1.1
   Acetate + ATP + CoA -> Acetyl-CoA + AMP + Diphosphate  (cytoplasm)

18. 6-phospho-beta-glucosidase, EC 3.2.1.86
   6-Phospho-beta-D-glucosyl-(1,4)-D-glucose + H2O -> D-Glucose 6-phosphate + D-glucose  (cytoplasm)
   Genes: Paeniclostridium_sordellii_W2922__.RAST.CDS.96 or Paeniclostridium_sordellii_W2922__.RAST.CDS.1471

19. aldose 1-epimerase (glucose), reversible, EC 5.1.3.3
   beta D-glucose <-> D-glucose  (cytoplasm)
   Genes: Paeniclostridium_sordellii_W2922__.RAST.CDS.2436

20. Enolase, EC 4.2.1.11
   D-Glycerate 2-phosphate <-> H2O + Phosphoenolpyruvate  (cytoplasm)
   Genes: Paeniclostridium_sordellii_W2922__.RAST.CDS.2919

21. Pyruvate Kinase, EC 2.7.1.40
   ADP + H+ + Phosphoenolpyruvate -> ATP + Pyruvate  (cytoplasm)
   Genes: Paeniclostridium_sordellii_W2922__.RAST.CDS.2838

22. L-Lactate Dehydrogenase, EC 1.1.1.27
   L-lactate + NAD+ <-> H+ + NADH + Pyruvate  (cytoplasm)
   Genes: Paeniclostridium_sordellii_W2922__.RAST.CDS.2979 or Paeniclostridium_sordellii_W2922__.RAST.CDS.2428

23. Pyruvate,phosphate dikinase., EC 2.7.9.1
   ATP + phosphate + Pyruvate -> AMP + H+ + Phosphoenolpyruvate + Diphosphate  (cytoplasm)
   Genes: Paeniclostridium_sordellii_W2922__.RAST.CDS.1143

24. fructose-1-phosphate kinase, EC 2.7.1.56
   ATP + D-Fructose 1-phosphate -> ADP + D-Fructose 1,6-bisphosphate + H+  (cytoplasm)
   Genes: Paeniclostridium_sordellii_W2922__.RAST.CDS.581 and Paeniclostridium_sordellii_W2922__.RAST.CDS.490

25. glucose-1-phosphate adenylyltransferase, EC 2.7.7.27
   ATP + D-Glucose 1-phosphate + H+ -> ADP alpha-D-glucoside(2-) + Diphosphate  (cytoplasm)
   Genes: Paeniclostridium_sordellii_W2922__.RAST.CDS.3470 and Paeniclostridium_sordellii_W2922__.RAST.CDS.3469

26. pyruvate dehydrogenase (dihydrolipoamide dehydrogenase), EC 1.8.1.4
   dihydrolipoamide + NAD+ -> H+ + lipoamide + NADH  (cytoplasm)
   Genes: Paeniclostridium_sordellii_W2922__.RAST.CDS.3300

27. Phosphofructokinase, EC 2.7.1.11
   ATP + D-Tagatose 6-phosphate -> ADP + H+ + D-Tagatose 1,6-biphosphate  (cytoplasm)
   Genes: (Paeniclostridium_sordellii_W2922__.RAST.CDS.581 and Paeniclostridium_sordellii_W2922__.RAST.CDS.490) or Paeniclostridium_sordellii_W2922__.RAST.CDS.2837

28. Phosphoglycerate Mutase, EC 5.4.2.1, 5.4.2.11, 5.4.2.12
   D-Glycerate 2-phosphate <-> 3-Phospho-D-glycerate  (cytoplasm)
   Genes: Paeniclostridium_sordellii_W2922__.RAST.CDS.2312 or Paeniclostridium_sordellii_W2922__.RAST.CDS.2918

29. D-Glyceraldehyde:NAD+ Oxidoreductase Ec:1.2.1.3
   D-Glyceraldehyde + H2O + NAD+ <-> D-glycerate + 2 H+ + NADH  (cytoplasm)
   Genes: Paeniclostridium_sordellii_W2922__.RAST.CDS.992

Genes: Paeniclostridium_sordellii_W2922__.RAST.CDS.1471, Paeniclostridium_sordellii_W2922__.RAST.CDS.96, Paeniclostridium_sordellii_W2922__.RAST.CDS.1872, Paeniclostridium_sordellii_W2922__.RAST.CDS.3222, Paeniclostridium_sordellii_W2922__.RAST.CDS.992, Paeniclostridium_sordellii_W2922__.RAST.CDS.2919, Paeniclostridium_sordellii_W2922__.RAST.CDS.3244, Paeniclostridium_sordellii_W2922__.RAST.CDS.1364, Paeniclostridium_sordellii_W2922__.RAST.CDS.438, Paeniclostridium_sordellii_W2922__.RAST.CDS.581, Paeniclostridium_sordellii_W2922__.RAST.CDS.490, Paeniclostridium_sordellii_W2922__.RAST.CDS.2864, Paeniclostridium_sordellii_W2922__.RAST.CDS.2436, Paeniclostridium_sordellii_W2922__.RAST.CDS.521, Paeniclostridium_sordellii_W2922__.RAST.CDS.2915, Paeniclostridium_sordellii_W2922__.RAST.CDS.3470, Paeniclostridium_sordellii_W2922__.RAST.CDS.3469, Paeniclostridium_sordellii_W2922__.RAST.CDS.2979, Paeniclostridium_sordellii_W2922__.RAST.CDS.2428, Paeniclostridium_sordellii_W2922__.RAST.CDS.3300, Paeniclostridium_sordellii_W2922__.RAST.CDS.2837, Paeniclostridium_sordellii_W2922__.RAST.CDS.2916, Paeniclostridium_sordellii_W2922__.RAST.CDS.2312, Paeniclostridium_sordellii_W2922__.RAST.CDS.2918, Paeniclostridium_sordellii_W2922__.RAST.CDS.1143, Paeniclostridium_sordellii_W2922__.RAST.CDS.2838, Paeniclostridium_sordellii_W2922__.RAST.CDS.2917

Subsystem: Glycolysis/gluconeogenesis